Complex: Predicted complex CUEDC1-PLAC9-ZNF114
Organism: Homo sapiens
Complex Portal accession: CPX-17498

Components:
- PLAC9 (Placenta-specific protein 9, UniProt Q5JTB6)
- ZNF114 (Zinc finger protein 114, UniProt Q8NC26)
- CUEDC1 (CUE domain-containing protein 1, UniProt Q9NWM3)

hu.MAP: huMAP3_02377.1
Evidence: machine learning method evidence used in automatic assertion (ECO:0008004)